Protoheme biosynthesis in Streptomyces variegatus

Class: Porphyrin-containing compound metabolism. Proteins placed by automatic annotation (unreviewed entries).

Member: coproporphyrinogen III oxidase (coproporphyrin-forming) (EC 1.3.3.15). Genes: UK15_10770 (A0A0M2GVI9)
  coproporphyrinogen III + 3 O2 = coproporphyrin III + 3 H2O2 [RHEA:43436]
Member: coproporphyrin ferrochelatase (EC 4.99.1.9). Genes: cpfC (UK15_11470, A0A0M2GNJ2)
  Fe-coproporphyrin III + 2 H(+) = coproporphyrin III + Fe(2+) [RHEA:49572]
